Organism: Salix purpurea
Source: PlantRegMap
Method: promoter motif matches that lie in conserved elements or pass the FunTFBS conservation filter

Targets with a functional binding site (FunTFBS) (5):
SapurV1A.0004s0670, SapurV1A.0161s0280, SapurV1A.0174s0260, SapurV1A.0602s0180, SapurV1A.0153s0250

Targets with a motif in a conserved element (8):
SapurV1A.0045s0520 SapurV1A.0089s0460 SapurV1A.0120s0080 SapurV1A.0142s0320 SapurV1A.0325s0010 SapurV1A.0351s0020 SapurV1A.1275s0020 SapurV1A.1543s0010

Regulon: SapurV1A.1464s0040 targets
